# Photosynthesis > photophosphorylation

Organism: Carpinus fangiana
Source: MapMan bin assignment (PLAZA 5.0)

Photosynthesis > photophosphorylation > photosystem II (85):
Cfa002159, Cfa008441, Cfa021579, Cfa004354, Cfa020624, Cfa008439, Cfa010961, Cfa001558, Cfa014240, Cfa019170, Cfa007040, Cfa001328, Cfa001530, Cfa008738, Cfa004528, Cfa016409, Cfa005626, Cfa008220, Cfa017214, Cfa017013, Cfa008102, Cfa009554, Cfa018287, Cfa006472, Cfa004025,
Cfa012886, Cfa016268, Cfa009269, Cfa011087, Cfa005952, Cfa012324, Cfa019345, Cfa006410, Cfa017475, Cfa009833, Cfa000976, Cfa020504, Cfa006727, Cfa003027, Cfa018689, Cfa016825, Cfa016212, Cfa013938, Cfa014158, Cfa008448, Cfa021572, Cfa006468, Cfa011770, Cfa000977, Cfa015230,
Cfa008443, Cfa009783, Cfa018382, Cfa021573, Cfa014608, Cfa023023, Cfa003843, Cfa014528, Cfa007944, Cfa023348, Cfa000979, Cfa013605, Cfa009156, Cfa000980, Cfa002335, Cfa000978, Cfa008024, Cfa007302, Cfa020599, Cfa001877, Cfa018991, Cfa021197, Cfa002488, Cfa009288, Cfa002750,
Cfa014568, Cfa003728, Cfa016019, Cfa010051, Cfa005337, Cfa004236, Cfa004517, Cfa017002, Cfa006543, Cfa004569

Photosynthesis > photophosphorylation > cytochrome b6/f complex (13):
- Cfa004232
- Cfa004944
- Cfa018482
- Cfa020505
- Cfa008281
- Cfa021575
- Cfa010840
- Cfa017515
- Cfa019639
- Cfa009080
- Cfa020490
- Cfa008713
- Cfa007142

Photosynthesis > photophosphorylation > Cytb6/f to PS-I electron carriers (2):
- Cfa000717
- Cfa014015

Photosynthesis > photophosphorylation > photosystem I (18):
- Cfa002897
- Cfa016959
- Cfa006268
- Cfa018202
- Cfa000743
- Cfa015626
- Cfa006713
- Cfa002093
- Cfa018927
- Cfa021578
- Cfa009983
- Cfa000859
- Cfa003287
- Cfa008711
- Cfa009626
- Cfa007430
- Cfa002510
- Cfa001615

Photosynthesis > photophosphorylation > linear electron flow (6):
Cfa015648, Cfa010312, Cfa003819, Cfa012418, Cfa005493, Cfa006979

Photosynthesis > photophosphorylation > cyclic electron flow (2):
Cfa012069 Cfa014773

Photosynthesis > photophosphorylation > chlororespiration (30):
- Cfa009549
- Cfa008003
- Cfa002717
- Cfa011824
- Cfa018015
- Cfa016436
- Cfa018422
- Cfa007669
- Cfa000490
- Cfa008280
- Cfa021936
- Cfa000706
- Cfa019700
- Cfa008821
- Cfa020435
- Cfa000705
- Cfa009395
- Cfa008141
- Cfa014982
- Cfa020904
- Cfa020415
- Cfa018925
- Cfa019701
- Cfa008960
- Cfa010616
- Cfa000344
- Cfa012002
- Cfa014979
- Cfa000134
- Cfa001527

Photosynthesis > photophosphorylation > ATP synthase complex (10):
- Cfa000219
- Cfa005074
- Cfa007604
- Cfa013136
- Cfa018797
- Cfa020335
- Cfa021336
- Cfa021577
- Cfa021580
- Cfa023335

Identifier: 1.1
Parent bin: Photosynthesis
Child terms with annotated genes: Photosynthesis > photophosphorylation > photosystem II (85); Photosynthesis > photophosphorylation > cytochrome b6/f complex (13); Photosynthesis > photophosphorylation > Cytb6/f to PS-I electron carriers (2); Photosynthesis > photophosphorylation > photosystem I (18); Photosynthesis > photophosphorylation > linear electron flow (6); Photosynthesis > photophosphorylation > cyclic electron flow (2); Photosynthesis > photophosphorylation > chlororespiration (30); Photosynthesis > photophosphorylation > ATP synthase complex (10)
